L-isoleucine biosynthesis in Pseudomonas deceptionensis

Class: Amino-acid biosynthesis. Proteins placed by automatic annotation (unreviewed entries).

Sub-pathway: 2-oxobutanoate from L-threonine
Step 1 of 1: threonine ammonia-lyase (EC 4.3.1.19). Genes: ilvA (SAMN04489800_1056, A0A0J6GA74)
  L-threonine = 2-oxobutanoate + NH4(+) [RHEA:22108]

Sub-pathway: L-isoleucine from 2-oxobutanoate
Step 1 of 4: acetolactate synthase (EC 2.2.1.6). Genes: SAMN04489800_0082 (A0A0J6FYG7), SAMN04489800_0083 (A0A0J6G7S4)
  2 pyruvate + H(+) = (2S)-2-acetolactate + CO2 [RHEA:25249]
Step 2 of 4: ketol-acid reductoisomerase (NADP(+)) (EC 1.1.1.86); ketol-acid reductoisomerase [NAD(P)(+)] (EC 1.1.1.383). Genes: ilvC (SAMN04489800_0081, A0A0J6J234)
  (2R)-2,3-dihydroxy-3-methylbutanoate + NADP(+) = (2S)-2-acetolactate + NADPH + H(+) [RHEA:22068]
  (2R,3R)-2,3-dihydroxy-3-methylpentanoate + NADP(+) = (S)-2-ethyl-2-hydroxy-3-oxobutanoate + NADPH + H(+) [RHEA:13493]
Step 3 of 4: dihydroxy-acid dehydratase (EC 4.2.1.9). Genes: ilvD (SAMN04489800_1077, A0A0J6GA53)
  (2R,3R)-2,3-dihydroxy-3-methylpentanoate = (S)-3-methyl-2-oxopentanoate + H2O [RHEA:27694]
  (2R)-2,3-dihydroxy-3-methylbutanoate = 3-methyl-2-oxobutanoate + H2O [RHEA:24809]
Step 4 of 4: branched-chain-amino-acid transaminase (EC 2.6.1.42). Genes: ilvE (SAMN04489800_0443, A0A0J6GD55)
  L-isoleucine + 2-oxoglutarate = (S)-3-methyl-2-oxopentanoate + L-glutamate [RHEA:24801]
  L-valine + 2-oxoglutarate = 3-methyl-2-oxobutanoate + L-glutamate [RHEA:24813]
  L-leucine + 2-oxoglutarate = 4-methyl-2-oxopentanoate + L-glutamate [RHEA:18321]
